L-asparagine biosynthesis in Cetobacterium somerae ATCC BAA-474

Class: Amino-acid biosynthesis. Proteins placed by automatic annotation (unreviewed entries).

Sub-pathway: L-asparagine from L-aspartate (ammonia route)
Step 1 of 1: aspartate--ammonia ligase (EC 6.3.1.1). Genes: asnA (HMPREF0202_00840, U7VCW5)
  L-aspartate + NH4(+) + ATP = L-asparagine + AMP + diphosphate + H(+) [RHEA:11372]
